# Pentose and glucuronate interconversions - Janthinobacterium sp. HH102
KEGG pathway jah00040
Organism: Janthinobacterium sp. HH102 (Prokaryotes > Bacteria > Betaproteobacteria > Janthinobacterium)
The steps and any description are KEGG's general ones. This genome's genes are matched to them by orthology.
Class: Metabolism > Carbohydrate metabolism

[Reactions]
UDP-glucose <=> UDP-glucuronate. UDP-glucose + H2O + 2 NAD+ <=> UDP-glucuronate + 2 NADH + 2 H+ (R00286, EC 1.1.1.22). Catalysed by UDPglucose 6-dehydrogenase: rkpK (JAB4_016810).
Xylitol <=> D-Xylulose. Xylitol + NAD+ <=> D-Xylulose + NADH + H+ (R01896, EC 1.1.1.9). Catalysed by D-xylulose reductase: JAB4_048420.
D-Xylulose <=> D-Xylulose 5-phosphate. ATP + D-Xylulose <=> ADP + D-Xylulose 5-phosphate (R01639, EC 2.7.1.17). Catalysed by xylulokinase: xylB_3 (JAB4_032730), xylB_4 (JAB4_048390).
D-Glucose 1-phosphate => UDP-glucose. UTP + D-Glucose 1-phosphate <=> Diphosphate + UDP-glucose (R00289, EC 2.7.7.9). Catalysed by UTP--glucose-1-phosphate uridylyltransferase: gtaB (JAB4_027850).
D-Tagaturonate => D-Altronate. D-Altronate + NAD+ <=> D-Tagaturonate + NADH + H+ (R02555, EC 1.1.1.58). Catalysed by tagaturonate reductase: uxaB (JAB4_015910).
D-Altronate => 2-Dehydro-3-deoxy-D-gluconate. D-Altronate <=> 2-Dehydro-3-deoxy-D-gluconate + H2O (R01540, EC 4.2.1.7). Catalysed by altronate dehydratase large subunit: suyB (JAB4_015940).
D-Xylose => D-Xylonolactone. D-Xylose + NAD+ <=> D-Xylonolactone + NADH + H+ (R01429, EC 1.1.1.175). Catalysed by D-xylose 1-dehydrogenase: xylB_1 (JAB4_003560).
D-Xylonate <=> 2-Dehydro-3-deoxy-D-xylonate. D-Xylonate <=> 2-Dehydro-3-deoxy-D-xylonate + H2O (R02429, EC 4.2.1.82). Catalysed by xylonate dehydratase: araC_1 (JAB4_003570).
2,5-Dioxopentanoate => 2-Oxoglutarate. 2,5-Dioxopentanoate + NADP+ + H2O <=> 2-Oxoglutarate + NADPH + H+ (R00264, EC 1.2.1.26). Catalysed by 2,5-dioxopentanoate dehydrogenase: JAB4_004650.
D-Ribulose 5-phosphate <=> D-Xylulose 5-phosphate (R01529, EC 5.1.3.1). Catalysed by ribulose-phosphate 3-epimerase: rpe (JAB4_009420).
D-Ribulose 1-phosphate <=> Glycerone phosphate + Glycolaldehyde (R12696, EC 4.1.2.17). Catalysed by L-fuculose-phosphate aldolase: fucA (JAB4_021080).
